A KEGG organism pathway
Organism: Oxynema aestuarii (Prokaryotes > Bacteria > Cyanobacteriota > Oxynema)
Derived from the reference map by orthology, which does not show that the pathway is active here.

## Genes
* htpG (HCG48_22155): molecular chaperone HtpG [K04079]
* HCG48_09570: Hsp20/alpha crystallin family protein [K13993]
* HCG48_18260: Hsp20/alpha crystallin family protein [K13993]

The pathway described above: Protein processing in endoplasmic reticulum - Oxynema aestuarii
KEGG pathway oxy04141
Class: Genetic Information Processing > Folding, sorting and degradation

The endoplasmic reticulum (ER) is a subcellular organelle where proteins are folded with the help of lumenal chaperones. Newly synthesized peptides enter the ER via the sec61 pore and are glycosylated. Correctly folded proteins are packaged into transport vesicles that shuttle them to the Golgi complex. Misfolded proteins are retained within the ER lumen in complex with molecular chaperones. Proteins that are terminally misfolded bind to BiP and are directed toward degradation through the proteasome in a process called ER-associated degradation (ERAD). Accumulation of misfolded proteins in the ER causes ER stress and activates a signaling pathway called the unfolded protein response (UPR). In certain severe situations, however, the protective mechanisms activated by the UPR are not sufficient to restore normal ER function and cells die by apoptosis.
